L-histidine degradation into L-glutamate in Setophaga kirtlandii

Class: Amino-acid degradation. Proteins placed by automatic annotation (unreviewed entries).

Sub-pathway: N-formimidoyl-L-glutamate from L-histidine
Step 3 of 3: imidazolonepropionase (EC 3.5.2.7). Genes: Amdhd1 (SETKIR_R08732, A0A7L0RAX2)
  4-imidazolone-5-propanoate + H2O = N-formimidoyl-L-glutamate [RHEA:23660]

Not placed at a step:
Other members. Genes: Ftcd (SETKIR_R06806, A0A7L0QEP8)
